Haecon_GEMv04 (haecon-GEM): Starch and sucrose metabolism
Organism: Haemonchus contortus
10 reactions and 11 genes.

reaction | equation | compartment | EC | gene rule | PMID
MAR03989: maltose glucohydrolase | H2O + maltose -> 2 glucose | extracellular | 3.2.1.20 | V3C99_001972 or V3C99_010295 | 1885588, 2141837, 3128290, 6362728, 7358666
MAR04122: UDP-glucose:NAD+ 6-oxidoreductase | H2O + 2 NAD+ + UDP-glucose -> 3 H+ + 2 NADH + UDP-glucuronate | cytosol | 1.1.1.22 | V3C99_003269 | 9737970, 9850599
MAR09727 | UDP-glucose -> H+ + UDP + glycogen | cytosol | 2.4.1.11 | V3C99_017084 or V3C99_017456 | -
MAR05401 | glycogenin G7 + 7 Pi -> 7 glucose-1-phosphate + glycogenin | cytosol | 2.4.1.1 | V3C99_015469 | 12133002, 4475632, 5810070
MAR05395: UDP-alpha-D-glucose:glycogenin alpha-D-glucosyltransferase | glycogenin + 8 UDP-glucose -> glycogenin G8 + 8 H+ + 8 UDP | cytosol | 2.4.1.186 | V3C99_019036 | 12133002, 4475632, 5810070
MAR05396 | glycogenin G8 + 3 UDP-glucose -> glycogenin G11 + 3 H+ + 3 UDP | cytosol | 2.4.1.11 | V3C99_017084 or V3C99_019036 | 12133002, 4475632, 5810070
MAR05397 | glycogenin G11 -> glycogenin G4G7 | cytosol | 2.4.1.18 | V3C99_010495 | 12133002, 4475632, 5810070
MAR05398 | glycogenin G4G7 + 3 Pi -> 3 glucose-1-phosphate + glycogenin G4G4 | cytosol | 2.4.1.1 | V3C99_015469 | 12133002, 4475632, 5810070
MAR00072: Alpha-Amylase, Extracellular (Glygn2 -> Glygn4) | 8 H2O + glycogenin G4G7 -> 8 glucose + Glycogen, Structure 4 (Glycogenin-1,6-{2[1,4-Glc], [1,4-Glc]}) | extracellular | 3.2.1.1 | V3C99_009916 or V3C99_011790 | -
MAR02021: UDPglucose Pyrophosphohydrolase | H2O + UDP-glucose -> 2 H+ + UMP + glucose-1-phosphate | extracellular | 3.6.1.45 | V3C99_000727 | 11579996, 11946484, 12429023, 12846830, 1315502, 2822037, 2848456, 3001038, 4403504, 7532398, 7860751, 8001561